Pathway: Phenylalanine, tyrosine and tryptophan biosynthesis - Pygoscelis adeliae (Adelie penguin)
KEGG pathway padl00400
Organism: Pygoscelis adeliae (Adelie penguin) (Eukaryotes > Animals > Birds > other Neoaves)
Genes are placed on KEGG's reference pathway by orthology. The organism may not use every step.
Only part of this genome's gene assignments is listed here.
Class: Metabolism > Amino acid metabolism

Reactions
Phenylpyruvate <=> L-Phenylalanine. L-Phenylalanine + 2-Oxoglutarate <=> Phenylpyruvate + L-Glutamate (R00694, EC 2.6.1.1, 2.6.1.5). Catalysed by tyrosine aminotransferase: TAT (103916508); aspartate aminotransferase, cytoplasmic: GOT1 (103916342); aspartate aminotransferase, mitochondrial: GOT2 (103922256).
3-(4-Hydroxyphenyl)pyruvate <=> L-Tyrosine. L-Tyrosine + 2-Oxoglutarate <=> 3-(4-Hydroxyphenyl)pyruvate + L-Glutamate (R00734, EC 2.6.1.1, 2.6.1.5). Catalysed by tyrosine aminotransferase: TAT; aspartate aminotransferase, cytoplasmic: GOT1; aspartate aminotransferase, mitochondrial: GOT2.
L-Phenylalanine => Phenylpyruvate. L-Phenylalanine + H2O + Oxygen <=> Phenylpyruvate + Ammonia + Hydrogen peroxide (R00689, EC 1.4.3.2). Catalysed by L-amino-acid oxidase: IL4I1 (103922928).
L-Phenylalanine => L-Tyrosine. Tetrahydrobiopterin + L-Phenylalanine + Oxygen <=> Dihydrobiopterin + L-Tyrosine + H2O (R01795, EC 1.14.16.1). Catalysed by phenylalanine-4-hydroxylase: PAH (103924428).
L-Tyrosine => 3-(4-Hydroxyphenyl)pyruvate. L-Tyrosine + H2O + Oxygen <=> 3-(4-Hydroxyphenyl)pyruvate + Ammonia + Hydrogen peroxide (R00729, EC 1.4.3.2). Catalysed by L-amino-acid oxidase: IL4I1.
